Inorganic Ion Transport and Metabolism in Arenibacter certesii DSM 19833
Subsystem of EMBL GEMs Arenibacter certesii DSM 19833, a genome-scale metabolic model of Arenibacter certesii DSM 19833. It holds 24 reactions and 19 genes.
The model file names no subsystems; reactions are grouped by the subsystem or pathway that their identifiers have in BiGG, VMH, KEGG or MetaCyc, so a group may be only a fragment of its pathway.

1. Calcium / sodium antiporter (1:1)
   Calcium [cytosol] + Sodium [periplasm] ⇌ Sodium [cytosol] + Calcium [periplasm]
   Genes: WP_026812042.1

2. Cadmium (+2) transport in via permease (no H+)
   Cadmium [periplasm] → Cadmium [cytosol]

3. Chloride transport out via proton antiport (2:1) (periplasm)
   H+ [cytosol] + 2 Chloride [periplasm] → 2 Chloride [cytosol] + H+ [periplasm]
   Genes: WP_026813415.1

4. Cobalt (Co+2) ABC transporter (periplasm)
   ATP [cytosol] + Co2+ [cytosol] + H2O [cytosol] → ADP [cytosol] + H+ [cytosol] + Phosphate [cytosol] + Co2+ [periplasm]
   Genes: WP_026815018.1

5. Cuprous Oxidase (Cu+1), EC 1.16.3
   4 Cu+ + 4 H+ + O2 → 4 Cu2+ + 2 H2O  (periplasm)
   Genes: WP_026814615.1 or WP_026814891.1

6. Copper transport in via permease (no H+)
   Cu2+ [periplasm] → Cu2+ [cytosol]

7. Iron (II) transport via ABC system (periplasm)
   ATP [cytosol] + H2O [cytosol] + Fe2+ [periplasm] → ADP [cytosol] + Fe2+ [cytosol] + H+ [cytosol] + Phosphate [cytosol]
   Genes: WP_026812410.1 or WP_026814521.1

8. Fe-enterobactin transport via ABC system (periplasm), EC 3.6.3.34
   ATP [cytosol] + H2O [cytosol] + Fe-enterobactin [periplasm] → ADP [cytosol] + Fe-enterobactin [cytosol] + H+ [cytosol] + Phosphate [cytosol]

9. Fe-enterobactin reduction (Fe(III)-unloading)
   2 Fe-enterobactin + Reduced riboflavin → 2 Enterochelin + 2 Fe2+ + 2 H+ + Riboflavin  (cytosol)

10. Enterochelin Esterase, EC 3.1.1
   Enterochelin + 3 H2O → 3 2,3-dihydroxybenzoylserine + 3 H+  (cytosol)

11. Enterochelin transport (secretion periplasm)
   Enterochelin [periplasm] + H+ [periplasm] → H+ [cytosol] + Enterochelin [extracellular space]

12. Ferroxidase, EC 1.16.3.1
   4 Fe2+ + 4 H+ + O2 → 4 Fe3+ + 2 H2O  (periplasm)
   Genes: WP_026814615.1 or WP_026814891.1

13. Iron (III) transport via ABC system (periplasm to cytoplasm), EC 3.6.3.30
   ATP [cytosol] + H2O [cytosol] + Fe3+ [periplasm] → ADP [cytosol] + Fe3+ [cytosol] + H+ [cytosol] + Phosphate [cytosol]
   Genes: WP_026813836.1 and WP_026813837.1 and WP_026813838.1

14. Ferrioxamine Fe III reduction and offloading
   Reduced riboflavin + 2 Ferrioxamine-B-fe → 2 Fe2+ + 2 H+ + Riboflavin + 2 Ferrioxamine-B  (cytosol)

15. Magnesium (Mg+2) ABC transporter (ubtake, periplasm), EC 3.6.3.2
   ATP [cytosol] + H2O [cytosol] + Magnesium [periplasm] → ADP [cytosol] + H+ [cytosol] + Magnesium [cytosol] + Phosphate [cytosol]
   Genes: WP_026814373.1 or WP_026814386.1

16. Molybdate transport via ABC system (periplasm), EC 3.6.3.29
   ATP [cytosol] + H2O [cytosol] + Molybdate [periplasm] → ADP [cytosol] + H+ [cytosol] + Molybdate [cytosol] + Phosphate [cytosol]

17. Sodium transport out via proton antiport (cytoplasm to periplasm)
   Sodium [cytosol] + H+ [periplasm] → H+ [cytosol] + Sodium [periplasm]
   Genes: WP_026812769.1 or WP_026813976.1 or WP_026814101.1

18. Ammonia reversible transport (periplasm)
   Ammonium [periplasm] ⇌ Ammonium [cytosol]
   Genes: none (spontaneous)

19. O2 transport via diffusion (periplasm)
   O2 [periplasm] ⇌ O2 [cytosol]
   Genes: none (spontaneous)

20. Sulfate transport in via proton symport (periplasm to cytoplasm)
   H+ [periplasm] + Sulfate [periplasm] → H+ [cytosol] + Sulfate [cytosol]

21. Potassium transport in via proton symport (periplasm)
   H+ [periplasm] + Potassium [periplasm] → H+ [cytosol] + Potassium [cytosol]
   Genes: WP_026812171.1 or WP_026813497.1

22. Potassium transport out via proton antiport (periplasm)
   Potassium [cytosol] + H+ [periplasm] → H+ [cytosol] + Potassium [periplasm]
   Genes: WP_026812769.1 or WP_026813679.1

23. Zinc (Zn+2) ABC transporter, efflux (periplasm), EC 3.6.3.5
   ATP [cytosol] + H2O [cytosol] + Zinc [cytosol] → ADP [cytosol] + H+ [cytosol] + Phosphate [cytosol] + Zinc [periplasm]
   Genes: WP_026814634.1

24. Zinc transport in via permease (no H+)
   Zinc [periplasm] → Zinc [cytosol]